Fatty acid biosynthesis in Corynebacterium poyangense

Class: Lipid metabolism. Proteins placed by automatic annotation (unreviewed entries).

Other members. Genes: GP475_11050 (A0A7H0SRD2)
